# Novobiocin biosynthesis - Sulfurihydrogenibium sp. YO3AOP1
KEGG pathway sul00401
Organism: Sulfurihydrogenibium sp. YO3AOP1 (Prokaryotes > Bacteria > Aquificota > Sulfurihydrogenibium)
Derived from the reference map by orthology, which does not show that the pathway is active here.
Class: Metabolism > Biosynthesis of other secondary metabolites

Reactions
* L-Tyrosine <=> 3-(4-Hydroxyphenyl)pyruvate. L-Tyrosine + 2-Oxoglutarate <=> 3-(4-Hydroxyphenyl)pyruvate + L-Glutamate (R00734, EC 2.6.1.1, 2.6.1.9). Catalysed by aspartate aminotransferase: SYO3AOP1_0388; histidinol-phosphate aminotransferase: SYO3AOP1_1771.
* Prephenate => 3-(4-Hydroxyphenyl)pyruvate. Prephenate + NAD+ <=> 3-(4-Hydroxyphenyl)pyruvate + CO2 + NADH + H+ (R01728, EC 1.3.1.12). Catalysed by prephenate dehydrogenase: SYO3AOP1_1358.
